Pathway: Protein processing in endoplasmic reticulum - Medicago truncatula (barrel medic)
KEGG pathway mtr04141
Organism: Medicago truncatula (barrel medic) (Eukaryotes > Plants > Eudicots > Pea family)
Projected from a reference pathway through KEGG orthologs, so not all of it need apply to this organism.
Class: Genetic Information Processing > Folding, sorting and degradation

The endoplasmic reticulum (ER) is a subcellular organelle where proteins are folded with the help of lumenal chaperones. Newly synthesized peptides enter the ER via the sec61 pore and are glycosylated. Correctly folded proteins are packaged into transport vesicles that shuttle them to the Golgi complex. Misfolded proteins are retained within the ER lumen in complex with molecular chaperones. Proteins that are terminally misfolded bind to BiP and are directed toward degradation through the proteasome in a process called ER-associated degradation (ERAD). Accumulation of misfolded proteins in the ER causes ER stress and activates a signaling pathway called the unfolded protein response (UPR). In certain severe situations, however, the protective mechanisms activated by the UPR are not sufficient to restore normal ER function and cells die by apoptosis.

Genes
- 11408264: protein transport protein Sec61 subunit alpha [K10956]
- 11408450: protein transport protein Sec61 subunit alpha [K10956]
- 25488366: preprotein translocase subunit SECY, chloroplastic [K10956]
- 11405922: protein transport protein Sec61 subunit beta [K09481]
- 11413802: protein transport protein Sec61 subunit beta [K09481]
- 11419972: protein transport protein Sec61 subunit beta [K09481]
- 11422146: protein transport protein Sec61 subunit beta [K09481]
- 11424024: protein transport protein Sec61 subunit gamma [K07342]
- 11446014: protein transport protein Sec61 subunit gamma [K07342]
- 11443180: uncharacterized protein LOC11443180 [K12275]
- 11443293: dnaJ protein ERDJ2A [K09540]
- 11419421: dolichyl-diphosphooligosaccharide--protein glycosyltransferase subunit 1B [K12666]
- 11422511: dolichyl-diphosphooligosaccharide--protein glycosyltransferase subunit 1A [K12666]
- 25484247: dolichyl-diphosphooligosaccharide--protein glycosyltransferase subunit 2 [K12667]
- 11421886: dolichyl-diphosphooligosaccharide--protein glycosyltransferase subunit DAD1 [K12668]
- 11430971: dolichyl-diphosphooligosaccharide--protein glycosyltransferase subunit DAD1 [K12668]
- 25492724: dolichyl-diphosphooligosaccharide--protein glycosyltransferase 48 kDa subunit [K12670]
- 11417285: dolichyl-diphosphooligosaccharide--protein glycosyltransferase subunit STT3B [K07151; EC 2.4.99.18]
- 11419582: dolichyl-diphosphooligosaccharide--protein glycosyltransferase subunit STT3A [K07151; EC 2.4.99.18]
- 25485242: probable dolichyl-diphosphooligosaccharide--protein glycosyltransferase subunit 3B [K19478]
- 11441160: oligosaccharyltransferase complex subunit ostc [K26501]
- 112421021: transmembrane protein 258 [K26502]
- 25501732: mannosyl-oligosaccharide glucosidase GCS1 isoform X2 [K01228; EC 3.2.1.106]
- 25489620: heat shock 70 kDa protein 17 [K09486]
- 25502230: luminal-binding protein [K09490; EC 5.6.1.10]
- 25502238: luminal-binding protein [K09490; EC 5.6.1.10]
- 11432032: dnaJ protein ERDJ3B [K09517]
- 11434754: dnaJ protein P58IPK homolog [K09523]
